Organism: Marivivens JLT3646, genome GCF_001908835.1 (Alphaproteobacteria); 2 of 2 orthologous groups of one pathway present.

- AdhE, Succinate-semialdehyde dehydrogenase (COG1012; EC 1.2.1.16): BSK21_RS00035 (WP_067551982.1, 478 aa), BSK21_RS00670 (WP_067547923.1, 479 aa), BSK21_RS02290 (WP_067550132.1, 491 aa), BSK21_RS03065 (WP_067549857.1, 490 aa), BSK21_RS05065 (WP_067549008.1, 499 aa), BSK21_RS08430 (WP_067546016.1, 486 aa), BSK21_RS09410 (WP_067548480.1, 480 aa), BSK21_RS11095 (WP_067550618.1, 785 aa), BSK21_RS14510 (WP_067551733.1, 460 aa), BSK21_RS15295 (WP_067546897.1, 506 aa), BSK21_RS15730 (WP_067546654.1, 488 aa)
- PutA, Proline dehydrogenase (COG0506; EC 1.5.5.2): BSK21_RS11535 (WP_067550696.1, 1133 aa)

Pathway or system: Proline degradation.
